A KEGG organism pathway
Organism: Fictibacillus arsenicus (Prokaryotes > Bacteria > Bacilli > Fictibacillus)
Derived from the reference map by orthology, which does not show that the pathway is active here.

[Reaction sequence 1 (genes listed for only part of it)]
1) Triacylglycerol => 1,2-Diacyl-sn-glycerol. Triacylglycerol + H2O <=> 1,2-Diacyl-sn-glycerol + Fatty acid (R02250, EC 3.1.1.3). Catalysed by triacylglycerol lipase: ABE41_005920.
2) 1,2-Diacyl-sn-glycerol => 1-Acylglycerol. 1,2-Diacyl-sn-glycerol + H2O <=> 1-Acylglycerol + Fatty acid (R02687, EC 3.1.1.3). Catalysed by triacylglycerol lipase: ABE41_005920.
3) 1-Acylglycerol => Glycerol. Reaction R01351. No gene is listed for this step.

[Further reactions]
1-Acyl-sn-glycerol 3-phosphate => Phosphatidate. Phosphatidate + CoA <=> 1-Acyl-sn-glycerol 3-phosphate + Acyl-CoA (R02241, EC 2.3.1.51). Catalysed by 1-acyl-sn-glycerol-3-phosphate acyltransferase: ABE41_011925, ABE41_019670.
Glycerol => sn-Glycerol 3-phosphate. ATP + Glycerol <=> ADP + sn-Glycerol 3-phosphate (R00847, EC 2.7.1.30). Catalysed by glycerol kinase: ABE41_019050.
Acyl phosphate + sn-Glycerol 3-phosphate => 1-Acyl-sn-glycerol 3-phosphate. Acyl phosphate + sn-Glycerol 3-phosphate <=> 1-Acyl-sn-glycerol 3-phosphate + Orthophosphate (R12241, EC 2.3.1.275). Catalysed by acyl phosphate:glycerol-3-phosphate acyltransferase: ABE41_010815, ABE41_011905, ABE41_020220.
1,2-Diacyl-sn-glycerol => Phosphatidate. ATP + 1,2-Diacyl-sn-glycerol <=> ADP + Phosphatidate (R02240, EC 2.7.1.107). Catalysed by diacylglycerol kinase (ATP): ABE41_001540.
1,2-Diacyl-sn-glycerol => 3-D-Glucosyl-1,2-diacylglycerol. UDP-glucose + 1,2-Diacyl-sn-glycerol <=> UDP + 3-D-Glucosyl-1,2-diacylglycerol (R02689, EC 2.4.1.315). Catalysed by processive 1,2-diacylglycerol beta-glucosyltransferase: ABE41_001705.
3-D-Glucosyl-1,2-diacylglycerol => Diglucosyldiacylglycerol. 3-D-Glucosyl-1,2-diacylglycerol + UDP-glucose <=> Diglucosyldiacylglycerol + UDP (R04377, EC 2.4.1.315). Catalysed by processive 1,2-diacylglycerol beta-glucosyltransferase: ABE41_001705.
Diglucosyldiacylglycerol => Glycerophosphoglycoglycerolipid. Phosphatidylglycerol + Diglucosyldiacylglycerol <=> 1,2-Diacyl-sn-glycerol + Glycerophosphoglycoglycerolipid (R05081, EC 2.7.8.20). Catalysed by lipoteichoic acid synthase: ABE41_012795, ABE41_017125, ABE41_017355.
alpha-Kojibiosyldiacylglycerol => Glycerophosphoglycoglycerolipid. Phosphatidylglycerol + alpha-Kojibiosyldiacylglycerol <=> 1,2-Diacyl-sn-glycerol + Glycerophosphoglycoglycerolipid (R10849, EC 2.7.8.20). Catalysed by lipoteichoic acid synthase: ABE41_012795, ABE41_017125, ABE41_017355.
D-Glyceraldehyde <=> D-Glycerate. D-Glyceraldehyde + NAD+ + H2O <=> D-Glycerate + NADH + H+ (R01752, EC 1.2.1.3). Catalysed by aldehyde dehydrogenase (NAD+): ABE41_003565, ABE41_003855.
D-Glycerate => 2-Phospho-D-glycerate. D-Glycerate + ATP <=> 2-Phospho-D-glycerate + ADP (R08572, EC 2.7.1.165). Catalysed by glycerate 2-kinase: ABE41_017905, ABE41_018225.
Acyl-[acyl-carrier protein] => Acyl phosphate. Acyl-[acyl-carrier protein] + Orthophosphate <=> Acyl phosphate + Acyl-carrier protein (R12240, EC 2.3.1.274). Catalysed by phosphate acyltransferase: ABE41_009530.

This pathway is Glycerolipid metabolism - Fictibacillus arsenicus.
KEGG pathway far00561
Class: Metabolism > Lipid metabolism
